Psychrobacter_glaciei_S2_bc02_testmultiplegenomes (TheMEMOLab/SalmonMicrobialGenomeAtlas_SMGA): Lysine biosynthesis
Organism: Psychrobacter glaciei
12 reactions and 12 genes.
The model file names no subsystems; reactions are grouped by the subsystem or pathway that their identifiers have in BiGG, VMH, KEGG or MetaCyc, so a group may be only a fragment of its pathway.

- H2O + N-Succinyl-LL-2,6-diaminoheptanedioate ⇌ Succinate + LL-2,6-Diaminoheptanedioate in the cytosol. N Succinyl LL 2 6 diaminoheptanedioate amidohydrolase (EC 3.5.1.18), encoded by Psychrobacter_glaciei_S2_bc02__testmultiplegenomes.RAST.CDS.2794.
- LL-2,6-Diaminoheptanedioate ⇌ 26dap_M in the cytosol. LL 2 6 Diaminoheptanedioate 2 epimerase (EC 5.1.1.7), encoded by Psychrobacter_glaciei_S2_bc02__testmultiplegenomes.RAST.CDS.2317.
- H+ + 26dap_M → CO2 + L-Lysine in the cytosol. meso 2 6 diaminoheptanedioate carboxy lyase L lysine forming (EC 4.1.1.20), encoded by Psychrobacter_glaciei_S2_bc02__testmultiplegenomes.RAST.CDS.2316.
- ATP + 26dap_M + UDP-N-acetylmuramoyl-L-alanyl-D-glutamate → H+ + ADP + Phosphate + UDP-N-acetylmuramoyl-L-alanyl-D-gamma-glutamyl-meso-2,6-diaminopimelate in the cytosol. UDP N acetylmuramoyl L alanyl D glutamate L meso 2 6 diaminoheptanedioate gamma ligase ADP forming (EC 6.3.2.13), encoded by Psychrobacter_glaciei_S2_bc02__testmultiplegenomes.RAST.CDS.1826 or Psychrobacter_glaciei_S2_bc02__testmultiplegenomes.RAST.CDS.1825.
- ATP + D-Alanyl-D-alanine + UDP-N-acetylmuramoyl-L-alanyl-D-gamma-glutamyl-meso-2,6-diaminopimelate → H+ + ADP + Phosphate + UDP-N-acetylmuramoyl-L-alanyl-D-glutamyl-meso-2,6-diaminopimeloyl-D-alanyl-D-alanine in the cytosol. UDP N acetylmuramoyl L alanyl D glutamyl meso 2 6 diaminoheptanedioate D alanyl D alanine ligaseADP forming (EC 6.3.2.10, 6.3.2.15), encoded by Psychrobacter_glaciei_S2_bc02__testmultiplegenomes.RAST.CDS.1824.
- l2a6o → H2O + H+ + 2,3,4,5-Tetrahydrodipicolinate in the cytosol. R04336 (EC 3.5.99.-), encoded by unknown gene.
- Nicotinamide adenine dinucleotide phosphate + 2,3,4,5-Tetrahydrodipicolinate ⇌ H+ + Nicotinamide adenine dinucleotide phosphate - reduced + 2,3-Dihydrodipicolinate in the cytosol. 2 3 4 5 Tetrahydrodipicolinate NADP plus oxidoreductase (EC 1.3.1.26), encoded by Psychrobacter_glaciei_S2_bc02__testmultiplegenomes.RAST.CDS.2021.
- H2O + Nicotinamide adenine dinucleotide + 2,3,4,5-Tetrahydrodipicolinate ⇌ H+ + Nicotinamide adenine dinucleotide - reduced + 2,3-Dihydrodipicolinate in the cytosol. 2 3 4 5 tetrahydrodipicolinate NAD plus 4 oxidoreductase (EC 1.17.1.8), encoded by Psychrobacter_glaciei_S2_bc02__testmultiplegenomes.RAST.CDS.2021.
- H2O + Nicotinamide adenine dinucleotide phosphate + 2,3,4,5-Tetrahydrodipicolinate ⇌ H+ + Nicotinamide adenine dinucleotide phosphate - reduced + 2,3-Dihydrodipicolinate in the cytosol. 2 3 4 5 tetrahydrodipicolinate NADP plus 4 oxidoreductase, encoded by Psychrobacter_glaciei_S2_bc02__testmultiplegenomes.RAST.CDS.2021.
- Pyruvate + L-Aspartate 4-semialdehyde ⇌ H2O + H+ + 2,3-Dihydrodipicolinate in the cytosol. L aspartate 4 semialdehyde hydro lyase adding pyruvate and cyclizing 2S 4S 4 hydroxy 2 3 4 5 tetrahydrodipicolinate forming (EC 4.3.3.7), encoded by (Psychrobacter_glaciei_S2_bc02__testmultiplegenomes.RAST.CDS.2207 or Psychrobacter_glaciei_S2_bc02__testmultiplegenomes.RAST.CDS.2208) or Psychrobacter_glaciei_S2_bc02__testmultiplegenomes.RAST.CDS.185.
- H2O + Succinyl-CoA + 2,3,4,5-Tetrahydrodipicolinate → Coenzyme A + N-Succinyl-2-L-amino-6-oxoheptanedioate in the cytosol. Succinyl CoA 2 3 4 5 tetrahydropyridine 2 6 dicarboxylate N succinyltransferase (EC 2.3.1.117), encoded by Psychrobacter_glaciei_S2_bc02__testmultiplegenomes.RAST.CDS.3053.
- 2-Oxoglutarate + N-Succinyl-LL-2,6-diaminoheptanedioate ⇌ L-Glutamate + N-Succinyl-2-L-amino-6-oxoheptanedioate in the cytosol. N Succinyl L 2 6 diaminoheptanedioate 2 oxoglutarate amino transferase (EC 2.6.1.17), encoded by Psychrobacter_glaciei_S2_bc02__testmultiplegenomes.RAST.CDS.2608.

Genes: Psychrobacter_glaciei_S2_bc02__testmultiplegenomes.RAST.CDS.2316, Psychrobacter_glaciei_S2_bc02__testmultiplegenomes.RAST.CDS.2794, Psychrobacter_glaciei_S2_bc02__testmultiplegenomes.RAST.CDS.2317, Psychrobacter_glaciei_S2_bc02__testmultiplegenomes.RAST.CDS.1826, Psychrobacter_glaciei_S2_bc02__testmultiplegenomes.RAST.CDS.1825, Psychrobacter_glaciei_S2_bc02__testmultiplegenomes.RAST.CDS.2021, Psychrobacter_glaciei_S2_bc02__testmultiplegenomes.RAST.CDS.3053, Psychrobacter_glaciei_S2_bc02__testmultiplegenomes.RAST.CDS.2608, Psychrobacter_glaciei_S2_bc02__testmultiplegenomes.RAST.CDS.1824, Psychrobacter_glaciei_S2_bc02__testmultiplegenomes.RAST.CDS.2207, Psychrobacter_glaciei_S2_bc02__testmultiplegenomes.RAST.CDS.2208, Psychrobacter_glaciei_S2_bc02__testmultiplegenomes.RAST.CDS.185